Pathway: Dioxin degradation - Mycobacterium avium 104
KEGG pathway mav00621
Organism: Mycobacterium avium 104 (Prokaryotes > Bacteria > Actinomycetota > Mycobacterium)
The steps and any description are KEGG's general ones. This genome's genes are matched to them by orthology.
Class: Metabolism > Xenobiotics biodegradation and metabolism

Dioxins and dioxin-like compounds, including PCDDs, PCDFs and PCBs, are persistent organic pollutants (POPs) that are resistant to environmental degradation. However, POPs can be degraded by certain microorganisms with acquisition of a novel set of enzymes, such as biphenyl degradation by Paraburkholderia xenovorans LB400 involving four novel enzymes encoded in operon-like structures. DDT, another POP, and carbazol are also known to be degraded in similar pathways.

Reactions
- 2-Hydroxy-2,4-pentadienoate => 4-Hydroxy-2-oxopentanoate. 2-Hydroxy-2,4-pentadienoate + H2O <=> 4-Hydroxy-2-oxopentanoate (R02601, EC 4.2.1.80). Catalysed by 2-keto-4-pentenoate hydratase: MAV_0625.
- 4-Hydroxy-2-oxopentanoate => Pyruvate + Acetaldehyde. Acetaldehyde + Pyruvate <=> 4-Hydroxy-2-oxopentanoate (R00750, EC 4.1.3.39). Catalysed by 4-hydroxy 2-oxovalerate aldolase: MAV_0627.
- Acetaldehyde => Acetyl-CoA. Acetaldehyde + CoA + NAD+ <=> Acetyl-CoA + NADH + H+ (R00228, EC 1.2.1.10). Catalysed by acetaldehyde dehydrogenase: MAV_0626.
